Path2Models BMID000000141402: Aminobenzoate degradation
Organism: Burkholderia sp. (strain 383)
30 reactions and 66 genes.
The model assigns no subsystems; reactions are grouped by the KEGG pathway of their KEGG reaction, so a group may be only a fragment of its pathway. Arrows are two-way because the pipeline did not curate directions.

- H2O + crotonoyl-CoA(4-) <=> (S)-3-hydroxybutanoyl-CoA(4-) in the intracellular. (S)-3-Hydroxybutanoyl-CoA hydro-lyase (EC 4.2.1.-, 4.2.1.116, 4.2.1.17, 4.2.1.55), encoded by Bcep18194_A3631 or Bcep18194_A6254 or Bcep18194_B1434 or Bcep18194_B1436 or Bcep18194_C7116 or Bcep18194_C7186.
- H(+) + 2,3-dihydroxybenzoate <=> CO(2) + catechol in the intracellular. 2,3-dihydroxybenzoate carboxy-lyase (EC 4.1.1.46), encoded by Bcep18194_B0258 or Bcep18194_B3061.
- 3 H(+) + NADH(2-) + anthranilate + dioxygen <=> CO(2) + NH4(+) + catechol + NAD(+) in the intracellular. Anthranilate,NADH:oxygen oxidoreductase (1,2-hydroxylating, deaminating, decarboxylating) (EC 1.14.12.1), encoded by Bcep18194_A6008 or Bcep18194_A6009 or Bcep18194_B0579 or Bcep18194_B0697 or Bcep18194_B1103 or Bcep18194_B1115 or Bcep18194_B1223 or Bcep18194_B2322 or Bcep18194_B2323 or Bcep18194_B2324 or Bcep18194_B2325 or Bcep18194_B2965 or Bcep18194_C7008.
- 3 H(+) + anthranilate + dioxygen + NADPH <=> CO(2) + NH4(+) + catechol + NADP(+) in the intracellular. Anthranilate,NADPH:oxygen oxidoreductase (1,2-hydroxylating, deaminating, decarboxylating) (EC 1.14.12.1), encoded by Bcep18194_A6008 or Bcep18194_A6009 or Bcep18194_B0579 or Bcep18194_B0697 or Bcep18194_B1103 or Bcep18194_B1115 or Bcep18194_B1223 or Bcep18194_B2322 or Bcep18194_B2323 or Bcep18194_B2324 or Bcep18194_B2325 or Bcep18194_B2965 or Bcep18194_C7008.
- H(+) + phenol + dioxygen + NADPH <=> catechol + H2O + NADP(+) in the intracellular. phenol,NADPH:oxogen oxidoreductase (2-hydroxylating) (EC 1.14.13.7), encoded by MetaCyc_GHLS_6388_MONOMER or MetaCyc_GHLS_6391_MONOMER or MetaCyc_GHLS_6392_MONOMER or MetaCyc_GHLS_6387_MONOMER.
- H(+) + benzoate + dioxygen + NADPH <=> 4-hydroxybenzoate + H2O + NADP(+) in the intracellular. benzoate,NADPH:oxygen oxidoreductase (4-hydroxylating) (EC 1.14.13.12), encoded by Bcep18194_C7583 or MetaCyc_GHLS_7667_MONOMER.
- H2O + 4-hydroxybenzaldehyde + NAD(+) <=> 2 H(+) + NADH(2-) + 4-hydroxybenzoate in the intracellular. 4-hydroxybenzaldehyde:NAD+ oxidoreductase (EC 1.17.1.4, 1.2.1.28, 1.2.1.64, 1.2.1.67), encoded by Bcep18194_A4913 or Bcep18194_A5913.
- H2O + NADP(+) + 4-hydroxybenzaldehyde <=> 2 H(+) + 4-hydroxybenzoate + NADPH in the intracellular. 4-Hydroxybenzaldehyde:NADP+ oxidoreductase (EC 1.2.1.-, 1.2.1.64, 1.2.1.7), encoded by Bcep18194_A4913 or Bcep18194_A5913.
- H2O + benzaldehyde + NAD(+) <=> 2 H(+) + NADH(2-) + benzoate in the intracellular. Benzaldehyde:NAD+ oxidoreductase (EC 1.17.1.4, 1.2.1.21, 1.2.1.24, 1.2.1.28, 1.2.1.29, 1.2.1.3, 1.2.1.36, 1.2.1.39, 1.2.1.5, 1.2.1.64, 1.5.1.12), encoded by Bcep18194_A4913 or Bcep18194_A5913 or MetaCyc_GHLS_1777_MONOMER.
- H2O + Benzoyl phosphate <=> 2 H(+) + benzoate + phosphate in the intracellular. Benzoyl phosphate phosphohydrolase (EC 3.6.1.7), encoded by Bcep18194_B0110.
- 2 H2O + benzonitrile <=> NH4(+) + benzoate in the intracellular. Nitrile aminohydrolase (EC 3.5.5.1, 3.5.5.5, 3.5.5.7), encoded by Bcep18194_A3790 or Bcep18194_A3828.
- H2O + benzamide <=> NH4(+) + benzoate in the intracellular. Acylamide aminohydrolase (EC 3.5.1.13, 3.5.1.4, 3.5.5.1), encoded by Bcep18194_A3378 or Bcep18194_B1131 or Bcep18194_B1550 or Bcep18194_B1842 or Bcep18194_B2503 or Bcep18194_B2627 or Bcep18194_C6669 or Bcep18194_C7043 or Bcep18194_C7676.
- H2O + benzaldehyde + NADP(+) <=> 2 H(+) + benzoate + NADPH in the intracellular. benzaldehyde:NADP+ oxidoreductase (EC 1.2.1.28, 1.2.1.5, 1.2.1.7), encoded by Bcep18194_A4913 or Bcep18194_A5913.
- H2O + 3,4-dihydroxybenzoate + formaldehyde + NAD(+) <=> H(+) + NADH(2-) + dioxygen + vanillate in the intracellular. vanillate:oxygen oxidoreductase (demethylating) (EC 1.14.13.82), encoded by Bcep18194_B0418 or Bcep18194_B0419 or Bcep18194_B0420 or Bcep18194_B0787 or Bcep18194_C6765 or MetaCyc_GHLS_3836_MONOMER or MetaCyc_GHLS_3838_MONOMER or MetaCyc_GHLS_4206_MONOMER or MetaCyc_GHLS_4524_MONOMER or MetaCyc_GHLS_4867_MONOMER or MetaCyc_GHLS_6746_MONOMER.
- H2O + vanillin + NAD(+) <=> 2 H(+) + NADH(2-) + vanillate in the intracellular. vanillin:NAD oxidoreductase (EC 1.2.1.67), encoded by MetaCyc_GHLS_3464_MONOMER.
- H(+) + cob(I)alamin + vanillate <=> 3,4-dihydroxybenzoate + Methylcobalamin in the intracellular. R07668 (EC 2.1.1.-), encoded by Bcep18194_B0418 or Bcep18194_B0419 or Bcep18194_B0420 or Bcep18194_B0787 or Bcep18194_C6765.
- 3,4-dihydroxybenzoate + 5-methyltetrahydrofolate(2-) <=> (6S)-5,6,7,8-tetrahydrofolate + vanillate in the intracellular. RXN-2.c (EC 2.1.1.-), encoded by Bcep18194_B0418 or Bcep18194_B0419 or Bcep18194_B0420 or Bcep18194_B0787 or Bcep18194_C6765.
- H(+) + 4-Carboxy-2-hydroxymuconate semialdehyde <=> 3,4-dihydroxybenzoate + dioxygen in the intracellular. Protocatechuate:oxygen 4,5-oxidoreductase (decyclizing) (EC 1.13.11.8), encoded by MetaCyc_GHLS_7656_MONOMER.
- H2O + an oxidized flavoprotein + paraoxon + sulfur <=> a reduced flavoprotein + parathion + dioxygen in the intracellular. Parathion,reduced-flavoprotein:oxygen oxidoreductase (EC 1.14.14.1), encoded by Bcep18194_B0775 or Bcep18194_B1689 or Bcep18194_C6803.
- 2 H(+) + (1E)-4-oxobut-1-ene-1,2,4-tricarboxylate <=> dioxygen + gallate in the intracellular. Gallate:oxygen 4,5-oxidoreductase (decyclizing) (EC 1.13.11.57, 1.13.11.8), encoded by Bcep18194_C7572.
- H2O + 2-hydroxylaminobenzoate + 2 NADP(+) <=> 2 H(+) + 2 NADPH + 2-nitrobenzoate in the intracellular. R07727 (EC 1.7.1.-), no gene assigned.
- H(+) + 2-oxo-2H-pyran-4,6-dicarboxylate + NADPH <=> 4-carboxy-2-hydroxymuconate semialdehyde hemiacetal + NADP(+) in the intracellular. 4-carboxy-2-hydroxymuconate semialdehyde hemiacetal:NADP+ 2-oxidoreductase (EC 1.1.1.312, 1.2.1.45), no gene assigned.
- 4-carboxy-2-hydroxymuconate semialdehyde hemiacetal <=> 4-Carboxy-2-hydroxymuconate semialdehyde in the intracellular. 2-Hydroxy-2-hydropyrone-4,6-dicarboxylate lyase (decyclizing) (EC 5.5.1.1), no gene assigned.
- H(+) + phenylglyoxylate <=> CO(2) + benzaldehyde in the intracellular. benzoylformate carboxy-lyase (benzaldehyde-forming) (EC 4.1.1.7), encoded by Bcep18194_A5914 or MetaCyc_GHLS_2801_MONOMER.
- H(+) + 4-hydroxyphenylglyoxylate <=> CO(2) + 4-hydroxybenzaldehyde in the intracellular. 4-Hydroxybenzoylformate carboxy-lyase (EC 4.1.1.7), encoded by Bcep18194_A5914 or MetaCyc_GHLS_2801_MONOMER.
- H2O + 4-nitrophenyl phosphate <=> H(+) + 4-nitrophenolate + phosphate in the intracellular. 4-Nitrophenyl phosphate phosphohydrolase (EC 3.1.3.1, 3.1.3.2, 3.1.3.41), encoded by Bcep18194_B2852 or Bcep18194_B2853.
- H2O + 4-sulfomuconolactone <=> H(+) + maleylacetate + HSO(3)(-) in the intracellular. R05420 (EC 3.1.1.-, 3.1.1.92), encoded by Bcep18194_C7669.
- 3-hydroxyanthranilate <=> 2-hydroxylaminobenzoate in the intracellular. R07730 (EC 5.4.99.-), no gene assigned.
- (S)-mandelate <=> (R)-mandelate in the intracellular. mandelate racemase (EC 5.1.2.2), encoded by MetaCyc_GHLS_876_MONOMER or MetaCyc_GHLS_4040_MONOMER.
- H(+) + (1E)-4-oxobut-1-ene-1,2,4-tricarboxylate <=> 2-oxo-2H-pyran-4,6-dicarboxylate + H2O in the intracellular. 2-pyrone-4,6-dicarboxylate lactonohydrolase (EC 3.1.1.57), no gene assigned.